Chorismate biosynthesis in Eimeria acervulina

Class: Metabolic intermediate biosynthesis. Proteins placed by automatic annotation (unreviewed entries).

Sub-pathway: chorismate from D-erythrose 4-phosphate and phosphoenolpyruvate
Step 1 of 7: 3-deoxy-7-phosphoheptulonate synthase (EC 2.5.1.54). Genes: EAH_00030410 (U6GD15), EAH_00030420 (U6GF47)
  D-erythrose 4-phosphate + phosphoenolpyruvate + H2O = 7-phospho-2-dehydro-3-deoxy-D-arabino-heptonate + phosphate [RHEA:14717]

Not placed at a step:
Other members. Genes: EAH_00038700 (U6GFI1)
